Quorum sensing - Acinetobacter piscicola
KEGG pathway apis02024
Organism: Acinetobacter piscicola (Prokaryotes > Bacteria > other Gammaproteobacteria > Acinetobacter)
Projected from a reference pathway through KEGG orthologs, so not all of it need apply to this organism.
Only part of this genome's gene assignments is listed here.
Class: Cellular Processes > Cellular community - prokaryotes

[Genes]
* ribA (ACDW34_02385): GTP cyclohydrolase II [K01497; EC 3.5.4.25]
* trpE (ACDW34_02000): anthranilate synthase component I [K01657; EC 4.1.3.27]
* secE (ACDW34_02035): preprotein translocase subunit SecE [K03073]
* secG (ACDW34_16335): preprotein translocase subunit SecG [K03075]
* secY (ACDW34_02630): preprotein translocase subunit SecY [K03076]
* ftsY (ACDW34_09525): fused signal recognition particle receptor [K03110]
* yajC (ACDW34_03315): preprotein translocase subunit YajC [K03210]
* yidC (ACDW34_17820): YidC/Oxa1 family membrane protein insertase [K03217]
* ACDW34_05130: response regulator transcription factor [K07666]
* crp (ACDW34_06550): CRP/FNR family transcriptional regulator, cyclic AMP receptor protein [K10914]
* ribD (ACDW34_01755): diaminohydroxyphosphoribosylaminopyrimidine deaminase / 5-amino-6-(5-phosphoribosylamino)uracil reductase [K11752; EC 3.5.4.26, 1.1.1.193]
